One subsystem of EMBL GEMs Flavobacterium branchiophilum FL 15, a genome-scale metabolic model of Flavobacterium branchiophilum FL 15: 11 reactions and 12 genes.
The model file names no subsystems; reactions are grouped by the subsystem or pathway that their identifiers have in BiGG, VMH, KEGG or MetaCyc, so a group may be only a fragment of its pathway.

- L-Aspartate + ATP <=> 4-Phospho-L-aspartate + ADP in the cytosol. Aspartate kinase (EC 2.7.2.4), encoded by WP_014082864.1 or WP_014084298.1.
- L-Aspartate 4-semialdehyde + NADP+ + Phosphate <=> 4-Phospho-L-aspartate + H+ + NADPH in the cytosol. Aspartate-semialdehyde dehydrogenase (EC 1.2.1.11), encoded by WP_014083774.1.
- L-Allo-threonine + NADP+ <=> L-2-Amino-3-oxobutanoate + H+ + NADPH in the cytosol. L-allo-threonine dehydrogenase (EC 1.1.1.381), encoded by WP_014082663.1.
- L-Homoserine + NADP+ <=> L-Aspartate 4-semialdehyde + H+ + NADPH in the cytosol. Homoserine dehydrogenase (NADPH) (EC 1.1.1.3), encoded by WP_014084298.1.
- L-Aspartate 4-semialdehyde + Pyruvate => 2,3-Dihydrodipicolinate + H+ + 2 H2O in the cytosol. Dihydrodipicolinate synthase, encoded by WP_014084376.1.
- H2O + N-Succinyl-LL-2,6-diaminoheptanedioate => LL-2,6-Diaminoheptanedioate + Succinate in the cytosol. Succinyl-diaminopimelate desuccinylase (EC 3.5.1.18), encoded by WP_014084564.1.
- LL-2,6-Diaminoheptanedioate <=> Meso-2,6-Diaminoheptanedioate in the cytosol. Diaminopimelate epimerase (EC 5.1.1.7), encoded by WP_014083011.1.
- Meso-2,6-Diaminoheptanedioate + H+ => CO2 + L-Lysine in the cytosol. Diaminopimelate decarboxylase (EC 4.1.1.20), encoded by WP_014084669.1.
- 2-Oxoglutarate + N-Succinyl-LL-2,6-diaminoheptanedioate <=> L-Glutamate + N-Succinyl-2-L-amino-6-oxoheptanedioate in the cytosol. Succinyldiaminopimelate transaminase (EC 2.6.1.17), encoded by WP_014085091.1.
- H2O + Succinyl-CoA + 2,3,4,5-Tetrahydrodipicolinate => CoA + N-Succinyl-2-L-amino-6-oxoheptanedioate in the cytosol. Tetrahydrodipicolinate succinylase (EC 2.3.1.117), encoded by WP_014084065.1 or WP_014084467.1.
- H2O + O-Phospho-L-homoserine => Phosphate + L-Threonine in the cytosol. Threonine synthase (EC 4.2.3.1), encoded by WP_014084300.1.

Genes: WP_014083774.1, WP_014082864.1, WP_014084298.1, WP_014082663.1, WP_014084669.1, WP_014083011.1, WP_014084376.1, WP_014084564.1, WP_014085091.1, WP_014084065.1, WP_014084467.1, WP_014084300.1

Subsystem: Threonine and Lysine Metabolism